A KEGG organism pathway
Organism: Billgrantia antri (Prokaryotes > Bacteria > other Gammaproteobacteria > Billgrantia)
The steps and any description are KEGG's general ones. This genome's genes are matched to them by orthology.

[Reaction sequence 1]
(1) D-Galactonate => 2-Dehydro-3-deoxy-D-galactonate. D-Galactonate <=> 2-Dehydro-3-deoxy-D-galactonate + H2O (R03033, EC 4.2.1.6). Catalysed by galactonate dehydratase: dgoD (HNO53_16095).
(2) 2-Dehydro-3-deoxy-D-galactonate => 2-Dehydro-3-deoxy-6-phospho-D-galactonate. ATP + 2-Dehydro-3-deoxy-D-galactonate <=> ADP + 2-Dehydro-3-deoxy-6-phospho-D-galactonate (R03387, EC 2.7.1.58). Catalysed by 2-dehydro-3-deoxygalactonokinase: HNO53_16090.
(3) 2-Dehydro-3-deoxy-6-phospho-D-galactonate => D-Glyceraldehyde 3-phosphate. 2-Dehydro-3-deoxy-6-phospho-D-galactonate <=> Pyruvate + D-Glyceraldehyde 3-phosphate (R01064, EC 4.1.2.21). Catalysed by 2-dehydro-3-deoxyphosphogalactonate aldolase: HNO53_16085.
(4) D-Glyceraldehyde 3-phosphate => 3-Phospho-D-glyceroyl phosphate. D-Glyceraldehyde 3-phosphate + Orthophosphate + NAD+ <=> 3-Phospho-D-glyceroyl phosphate + NADH + H+ (R01061, EC 1.2.1.12). Catalysed by glyceraldehyde 3-phosphate dehydrogenase (phosphorylating): HNO53_13380, gap (HNO53_20135).
(5) 3-Phospho-D-glyceroyl phosphate => 3-Phospho-D-glycerate. ATP + 3-Phospho-D-glycerate <=> ADP + 3-Phospho-D-glyceroyl phosphate (R01512, EC 2.7.2.3). Catalysed by phosphoglycerate kinase: HNO53_01755.

[Further reactions]
* D-Galactose <=> alpha-D-Galactose (R10619, EC 5.1.3.3). Catalysed by aldose 1-epimerase: HNO53_06475, HNO53_06555.
* Galactitol => D-Tagatose. Galactitol + NAD+ <=> D-Tagatose + NADH + H+ (R02928, EC 1.1.1.16). Catalysed by galactitol 2-dehydrogenase / sorbitol dehydrogenase: HNO53_07010.
* D-Tagatose 6-phosphate <=> D-Tagatose 1,6-bisphosphate. D-Tagatose 6-phosphate + ATP <=> D-Tagatose 1,6-bisphosphate + ADP (R03236, EC 2.7.1.11). Catalysed by ATP-dependent phosphofructokinase / diphosphate-dependent phosphofructokinase: HNO53_13535.
* D-Galactose => D-Galactono-1,4-lactone. D-Galactose + NAD+ <=> D-Galactono-1,4-lactone + NADH + H+ (R01094, EC 1.1.1.48). Catalysed by D-galactose 1-dehydrogenase: HNO53_06465.
* D-Galactose => D-Galactono-1,4-lactone. D-Galactose + NADP+ <=> D-Galactono-1,4-lactone + NADPH + H+ (R01097, EC 1.1.1.48). Catalysed by D-galactose 1-dehydrogenase: HNO53_06465.
* alpha-D-Glucose <=> alpha-D-Glucose 6-phosphate. ATP + alpha-D-Glucose <=> ADP + alpha-D-Glucose 6-phosphate (R01786, EC 2.7.1.2). Catalysed by glucokinase: glk (HNO53_16025).
* Sucrose => D-Glucose + D-Fructose. Sucrose + H2O <=> D-Fructose + D-Glucose (R00801, EC 3.2.1.20). Catalysed by alpha-glucosidase: HNO53_16400, HNO53_17715.
* D-Glucose 1-phosphate <=> UDP-glucose. UTP + D-Glucose 1-phosphate <=> Diphosphate + UDP-glucose (R00289, EC 2.7.7.9). Catalysed by UTP--glucose-1-phosphate uridylyltransferase: galU (HNO53_10110).
* D-Glucose 1-phosphate <=> alpha-D-Glucose 6-phosphate (R00959, EC 5.4.2.2). Catalysed by phosphomannomutase / phosphoglucomutase: HNO53_02265, HNO53_09300.

This pathway is Galactose metabolism - Billgrantia antri.
KEGG pathway hsv00052
Class: Metabolism > Carbohydrate metabolism

[Modules complete in this genome]
* Galactonate degradation, De Ley-Doudoroff pathway, galactonate => glycerate-3P (M00552)
